Organism: Shouchella lehensis G1. Proteins placed by automatic annotation (unreviewed entries).

Member: ribonucleoside-diphosphate reductase (EC 1.17.4.1). Genes: BleG1_3079 (A0A060M522), BleG1_3080 (A0A060M6D7)
  a 2'-deoxyribonucleoside 5'-diphosphate + [thioredoxin]-disulfide + H2O = a ribonucleoside 5'-diphosphate + [thioredoxin]-dithiol [RHEA:23252]

Pathway: DNA replication (genetic information processing) in Shouchella lehensis G1.
